Pathway: African trypanosomiasis - Pongo pygmaeus (Bornean orangutan)
KEGG pathway ppyg05143
Organism: Pongo pygmaeus (Bornean orangutan) (Eukaryotes > Animals > Mammals > Primates)
Derived from the reference map by orthology, which does not show that the pathway is active here.
Class: Human Diseases > Infectious disease: parasitic

[Interactions and regulation (reference wiring, genes placed by orthology)]
* TNF induces expression of VCAM1, SELE and ICAM1.
* 129034177 [TLR9] activates MYD88.
* HBB/129015393 [HBA]/129015394 [HBA] binds 129015364 [HPR].
* THOP1 inhibits KNG1.
* IFNG induces expression of ICAM1 and IDO2/IDO1.
* F2RL1 activates 129044246 [GNAQ].
* 129044246 [GNAQ] indirectly activates PLCB3 group (PLCB3, PLCB2, PLCB4, PLCB1).
* PLCB3 group indirectly activates PRKCA/PRKCB/PRKCG via Calcium cation.

[Genes]
* IDO2 (129042836): (RefSeq) indoleamine 2,3-dioxygenase 2 isoform X1 [K00463; EC 1.13.11.52]
* IDO1 (129042837): (RefSeq) indoleamine 2,3-dioxygenase 1 isoform X1 [K00463; EC 1.13.11.52]
* THOP1 (129020261): (RefSeq) thimet oligopeptidase isoform X3 [K01392; EC 3.4.24.15]
* PRKCA (129018207): (RefSeq) protein kinase C alpha type isoform X1 [K02677; EC 2.7.11.13]
* TNF (129038427): (RefSeq) tumor necrosis factor isoform X1 [K03156]
* KNG1 (129032584): kininogen-1 isoform X1 [K03898]
* F2RL1 (129037521): proteinase-activated receptor 2 [K04234]
* FASLG (129012290): (RefSeq) tumor necrosis factor ligand superfamily member 6 isoform X1 [K04389]
* IL1B (129030333): (RefSeq) interleukin-1 beta [K04519]
* 129044246: guanine nucleotide-binding protein G(q) subunit alpha [K04634]
* IFNG (129010659): (RefSeq) interferon gamma [K04687]
* MYD88 (129032803): myeloid differentiation primary response protein MyD88 [K04729]
* IL6 (129040398): (RefSeq) interleukin-6 isoform X1 [K05405]
* IL12A (129033150): (RefSeq) interleukin-12 subunit alpha [K05406]
* IL12B (129036747): (RefSeq) interleukin-12 subunit beta [K05425]
* IL10 (129032072): (RefSeq) interleukin-10 [K05443]
* IL18 (129008260): (RefSeq) interleukin-18 isoform X1 [K05482]
* PLCB3 (129008805): (RefSeq) 1-phosphatidylinositol 4,5-bisphosphate phosphodiesterase beta-3 [K05858; EC 3.1.4.11]
* PLCB2 (129014406): (RefSeq) 1-phosphatidylinositol 4,5-bisphosphate phosphodiesterase beta-2 isoform X1 [K05858; EC 3.1.4.11]
* PLCB4 (129021599): (RefSeq) 1-phosphatidylinositol 4,5-bisphosphate phosphodiesterase beta-4 isoform X5 [K05858; EC 3.1.4.11]
* PLCB1 (129022097): (RefSeq) 1-phosphatidylinositol 4,5-bisphosphate phosphodiesterase beta-1 isoform X2 [K05858; EC 3.1.4.11]
* LAMA4 (129039577): laminin, alpha 4 [K06241]
* ICAM1 (129020290): (RefSeq) intercellular adhesion molecule 1 [K06490]
* SELE (129040658): (RefSeq) E-selectin [K06494]
* VCAM1 (129029999): (RefSeq) vascular cell adhesion protein 1 [K06527]
* APOA1 (129008945): apolipoprotein A-I [K08757]
* 129034177: toll-like receptor 9 [K10161]
* NPPA (129007753): (RefSeq) natriuretic peptides A [K12334]
* 129015393: hemoglobin subunit alpha [K13822]
* 129015394: hemoglobin subunit alpha [K13822]
* HBB (129008516): hemoglobin subunit beta [K13823]
* 129015364: haptoglobin-related protein [K14477]
* PRKCB (129015694): (RefSeq) protein kinase C beta type isoform X1 [K19662; EC 2.7.11.13]
* PRKCG (129019849): (RefSeq) protein kinase C gamma type [K19663; EC 2.7.11.13]
* APOL1 (129023240): apolipoprotein L1 [K23585]
